CTP biosynthesis via salvage pathway in Tilletiopsis washingtonensis

Class: Pyrimidine metabolism. Proteins placed by automatic annotation (unreviewed entries).

Sub-pathway: CTP from cytidine
Step 1 of 3: uridine/cytidine kinase (EC 2.7.1.48). Genes: FA09DRAFT_327604 (A0A316ZKQ3)
  cytidine + ATP = CMP + ADP + H(+) [RHEA:24674]
  uridine + ATP = UMP + ADP + H(+) [RHEA:16825]
